Organism: Trifolium pratense
Source: MapMan bin assignment (PLAZA 5.0)

Genes assigned to this bin (1):
- TPR.G2221

MapMan bin: Photosynthesis > photophosphorylation > chlororespiration > NADH dehydrogenase-like (NDH) complex > lumen subcomplex L > component PnsL4
Identifier: 1.1.8.1.4.4
Parent bin: Photosynthesis > photophosphorylation > chlororespiration > NADH dehydrogenase-like (NDH) complex > lumen subcomplex L
